Transferases: transferring phosphorus-containing groups (EC 2.7) in the metabolic network maranas_iMA945 of Salmonella typhimurium (strain LT2 / SGSC1412 / ATCC 700720)

- Hydroxyethylthiazole kinase (HETZK): ATP + 5-(2-hydroxyethyl)-4-methylthiazole => ADP + H(+) + 4-methyl-5-(2-phosphooxyethyl)-thiazole [cytoplasm]. Genes: thiM. EC 2.7.1.50
- NAD kinase (NADK): NAD(+) + ATP => ADP + NADP(+) + H(+) [cytoplasm]. Genes: yfjB. EC 2.7.1.23
- Nucleoside-diphosphate kinase (ATP:dTDP) (NDPK4): ADP + dTTP <=> ATP + dTDP [cytoplasm]. Genes: adk or ndk. EC 2.7.4.6
- Nucleoside-diphosphate kinase (ATP:dUDP) (NDPK6): ADP + dUTP <=> ATP + dUDP [cytoplasm]. Genes: adk or ndk. EC 2.7.4.6
- Nucleoside-diphosphate kinase (ATP:dCDP) (NDPK7): ADP + dCTP <=> ATP + dCDP [cytoplasm]. Genes: adk or ndk. EC 2.7.4.6
- Nucleoside-diphosphate kinase (ATP:dADP) (NDPK8): ADP + dATP <=> ATP + dADP [cytoplasm]. Genes: adk or ndk. EC 2.7.4.6
- Phosphatidylglycerol synthase (n-C18:1) (PGSA181): sn-glycerol 3-phosphate + CDP-1,2-dioctadec-11-enoylglycerol => CMP + Phosphatidylglycerophosphate (dioctadec-11-enoyl, n-C18:1) [cytoplasm]. Genes: pgsA. EC 2.7.8.5
- Phosphomethylpyrimidine kinase (PMPK): 4-amino-2-methyl-5-(phosphooxymethyl)pyrimidine + ATP => 4-amino-2-methyl-5-(diphosphooxymethyl)pyrimidine + ADP [cytoplasm]. Genes: thiD. EC 2.7.4.7
- ATP-polyphosphate phosphotransferase (PPK2r): ADP + H(+) + triphosphate <=> diphosphate + ATP [cytoplasm]. Genes: ppk. EC 2.7.4.1
- ATP-polyphosphate phosphotransferase (PPKr): ADP + diphosphate <=> ATP + phosphate [cytoplasm]. Genes: ppk. EC 2.7.4.1
- Phosphoenolpyruvate synthase (PPS): ATP + pyruvate + H2O => AMP + 2 H(+) + phosphoenolpyruvate + phosphate [cytoplasm]. Genes: pps. EC 2.7.9.2
- Pyridoxamine kinase (PYDAMK): ATP + pyridoxamine => ADP + H(+) + pyridoxamine 5'-phosphate [cytoplasm]. Genes: pdxK. EC 2.7.1.35
- Pyridoxal kinase (PYDXK): ATP + pyridoxal => ADP + pyridoxal 5'-phosphate + H(+) [cytoplasm]. Genes: pdxK or pdxY. EC 2.7.1.35
- Pyridoxine kinase (PYDXNK): ATP + pyridoxine => ADP + H(+) + pyridoxine 5'-phosphate [cytoplasm]. Genes: pdxK. EC 2.7.1.35
- Pyruvate kinase (PYK): ADP + H(+) + phosphoenolpyruvate => ATP + pyruvate [cytoplasm]. Genes: pykF or pykA. EC 2.7.1.40
- Shikimate kinase (SHKK): ATP + shikimate => ADP + 3-phosphoshikimate + H(+) [cytoplasm]. Genes: aroK or aroL. EC 2.7.1.71
- Tetraacyldisaccharide 4'kinase (TDSK): ATP + lipid A disaccharide (E. coli) => ADP + H(+) + lipid IVA (E. coli) [cytoplasm]. Genes: lpxK. EC 2.7.1.130
- Thymidine kinase (ATP:thymidine) (TMDK1): ATP + thymidine => ADP + H(+) + dTMP [cytoplasm]. Genes: tdk. EC 2.7.1.21
- Thiamine kinase (TMK): ATP + thiamine => ADP + H(+) + thiamine phosphate [cytoplasm]. Genes: ycfN. EC 2.7.1.89
- Thiamine-phosphate kinase (TMPK): ATP + thiamine phosphate => ADP + thiamine diphosphate [cytoplasm]. Genes: thiL. EC 2.7.4.16
- Uridylate kinase (dUMP) (URIDK2r): ADP + dUDP <=> ATP + dUMP [cytoplasm]. Genes: pyrH. EC 2.7.4.9
- Glucose-1-phosphate adenylyltransferase (GLGC): D-glucopyranose 1-phosphate + ATP + H(+) => diphosphate + ADP-alpha-D-glucose [cytoplasm]. Genes: glgC. EC 2.7.7.27
- 6-hydroxymethyl-dihydropterin pyrophosphokinase (HPPK2): ATP + 6-hydroxymethyl-7,8-dihydropterin => AMP + H(+) + (7,8-dihydropterin-6-yl)methyl diphosphate [cytoplasm]. Genes: folK. EC 2.7.6.3
- 3-deoxy-manno-octulosonate cytidylyltransferase (KDOCT2): CTP + 3-deoxy-D-manno-octulosonate => diphosphate + CMP-3-deoxy-alpha-D-manno-octulosonic acid [cytoplasm]. Genes: kdsB. EC 2.7.7.38
- Mannose-1-phosphate guanylyltransferase (GDP) (MAN1PT2): GDP + alpha-D-mannose 1-phosphate + H(+) => GDP-alpha-D-mannose + phosphate [cytoplasm]. Genes: manC. EC 2.7.7.22
- Phospho-N-acetylmuramoyl-pentapeptide-transferase (meso-2,6-diaminopimelate) (PAPPT3): UDP-N-acetyl-alpha-D-muramoyl-L-alanyl-gamma-D-glutamyl-meso-2,6-diaminopimeloyl-D-alanyl-D-alanine + Undecaprenyl phosphate => UMP + H(+) + Undecaprenyl-diphospho-N-acetylmuramoyl-L-alanyl-D-glutamyl-meso-2,6-diaminopimeloyl-D-alanyl-D-alanine [cytoplasm]. Genes: mraY. EC 2.7.8.13
- Phosphatidylglycerol synthase (n-C16:0) (PGSA160): 1,2-dihexadecanoyl-sn-glycero-3-CDP + sn-glycerol 3-phosphate => CMP + Phosphatidylglycerophosphate (dihexadecanoyl, n-C16:0) + H(+) [cytoplasm]. Genes: pgsA. EC 2.7.8.5
- Phosphatidylglycerol synthase (n-C16:1) (PGSA161): sn-glycerol 3-phosphate + CDP-1,2-dihexadec-9-enoylglycerol => CMP + Phosphatidylglycerophosphate (dihexadec-9-enoyl, n-C16:1) [cytoplasm]. Genes: pgsA. EC 2.7.8.5
- Phosphatidylglycerol synthase (n-C18:0) (PGSA180): CDP-1,2-dioctadecanoylglycerol + sn-glycerol 3-phosphate => CMP + Phosphatidylglycerophosphate (dioctadecanoyl, n-C18:0) + H(+) [cytoplasm]. Genes: pgsA. EC 2.7.8.5
- Selenophosphate synthase (SELNPS): hydrogenselenide + ATP + H2O => selenophosphate + AMP + 2 H(+) + phosphate [cytoplasm]. Genes: selD. EC 2.7.9.3
- UTP-glucose-1-phosphate uridylyltransferase (irreversible) (GALUi): UTP + D-glucopyranose 1-phosphate + H(+) => diphosphate + UDP-alpha-D-glucose [cytoplasm]. Genes: galU. EC 2.7.7.9
- UDPglucose--hexose-1-phosphate uridylyltransferase (UGLT): UDP-alpha-D-galactose + D-glucopyranose 1-phosphate <=> UDP-alpha-D-glucose + alpha-D-galactose 1-phosphate [cytoplasm]. Genes: galT. EC 2.7.7.12
- Acyl-carrier protein synthase (ACPS1): CoA + Apoprotein [acyl carrier protein] => adenosine 3',5'-bisphosphate + acyl carrier protein [cytoplasm]. Genes: acpS. EC 2.7.8.7
- 4-(cytidine 5'-diphospho)-2-C-methyl-D-erythritol kinase (CDPMEK): ATP + 4-CDP-2-C-methyl-D-erythritol => ADP + 4-CDP-2-C-methyl-D-erythritol 2-phosphate + H(+) [cytoplasm]. Genes: ipk. EC 2.7.1.148
- 2-C-methyl-D-erythritol 4-phosphate cytidylyltransferase (MEPCT): CTP + H(+) + 2-C-methyl-D-erythritol 4-phosphate => diphosphate + 4-CDP-2-C-methyl-D-erythritol [cytoplasm]. Genes: ispD. EC 2.7.7.60
- CDP-diacylglycerol synthetase (n-C14:0) (DASYN140): CTP + H(+) + dimyristoyl phosphatidic acid => diphosphate + CDP-1,2-ditetradecanoylglycerol [cytoplasm]. Genes: cdsA. EC 2.7.7.41
- CDP-diacylglycerol synthetase (n-C14:1) (DASYN141): CTP + 1,2-ditetradec-7-enoyl-sn-glycerol 3-phosphate => diphosphate + CDP-1,2-ditetradec-7-enoylglycerol [cytoplasm]. Genes: cdsA. EC 2.7.7.41
- CDP-diacylglycerol synthetase (n-C16:1) (DASYN161): CTP + 1,2-dihexadec-9-enoyl-sn-glycerol 3-phosphate => diphosphate + CDP-1,2-dihexadec-9-enoylglycerol [cytoplasm]. Genes: cdsA. EC 2.7.7.41
- CDP-diacylglycerol synthetase (n-C18:0) (DASYN180): CTP + 3-(Phosphonooxy)-1,2-propanediyl dioctadecanoate => diphosphate + CDP-1,2-dioctadecanoylglycerol + H(+) [cytoplasm]. Genes: cdsA. EC 2.7.7.41
- CDP-diacylglycerol synthetase (n-C18:1) (DASYN181): CTP + 1,2-dioctadec-11-enoyl-sn-glycerol 3-phosphate => diphosphate + CDP-1,2-dioctadec-11-enoylglycerol [cytoplasm]. Genes: cdsA. EC 2.7.7.41
- Deoxyguanylate kinase (dGMP:ATP) (DGK1): ADP + dGDP <=> ATP + dGMP [cytoplasm]. Genes: gmk. EC 2.7.4.8
- 1-Deoxy-D-xylulose kinase (DXYLK): ATP + 1-deoxy-D-xylulose => ADP + H(+) + 1-deoxy-D-xylulose 5-phosphate [cytoplasm]. Genes: xylB. EC 2.7.1
- GDP diphosphokinase (GDPDPK): GDP + ATP => guanosine 3',5'-bis(diphosphate) + AMP [cytoplasm]. Genes: spoT or relA. EC 2.7.6.5
- Guanylate kinase (GMP:ATP) (GK1): GMP + ATP <=> GDP + ADP [cytoplasm]. Genes: gmk. EC 2.7.4.8
- Guanosine kinase (GSNK): guanosine + ATP => GMP + ADP + H(+) [cytoplasm]. Genes: gsk. EC 2.7.1.73
- GTP diphosphokinase (GTPDPK): GTP + ATP => AMP + guanosine 3'-diphosphate 5'-triphosphate [cytoplasm]. Genes: relA. EC 2.7.6.5
- Hydroxymethylpyrimidine kinase (ATP) (HMPK1): 4-amino-5-hydroxymethyl-2-methylpyrimidine + ATP => 4-amino-2-methyl-5-(phosphooxymethyl)pyrimidine + ADP + H(+) [cytoplasm]. Genes: pdxK or thiD. EC 2.7.1.49
- Insosine kinase (INSK): inosine + ATP => IMP + ADP + H(+) [cytoplasm]. Genes: gsk. EC 2.7.1.73
- Nucleoside-diphosphate kinase (ATP:UDP) (NDPK2): UTP + ADP <=> UDP + ATP [cytoplasm]. Genes: adk or ndk. EC 2.7.4.6
- Nucleoside-diphosphate kinase (ATP:CDP) (NDPK3): CDP + ATP <=> CTP + ADP [cytoplasm]. Genes: adk or ndk. EC 2.7.4.6
- Nicotinate-nucleotide adenylyltransferase (NNATr): deamido-NAD(+) + diphosphate <=> nicotinate beta-D-ribonucleotide + ATP + H(+) [cytoplasm]. Genes: add. EC 2.7.7.18
- Phosphatidylglycerol synthase (n-C12:0) (PGSA120): sn-glycerol 3-phosphate + CDP-1,2-didodecanoylglycerol => CMP + Phosphatidylglycerophosphate (didodecanoyl, n-C12:0) [cytoplasm]. Genes: pgsA. EC 2.7.8.5
- Ribose 1-phosphokinase (R1PK): alpha-D-ribose 1-phosphate + ATP => ADP + H(+) + alpha-D-ribose 1,5-bisphosphate [cytoplasm]. EC 2.7.1.239
- UMP kinase (UMPK): UDP + ADP <=> UMP + ATP [cytoplasm]. Genes: cmk or pyrH. EC 2.7.4.22, 2.7.4.25
- Uridine kinase (GTP:Uridine) (URIK2): uridine + GTP => GDP + UMP + H(+) [cytoplasm]. Genes: udk. EC 2.7.1.48
- Phosphoribosylpyrophosphate synthetase (PRPPS): alpha-D-ribofuranose 5-phosphate + ATP <=> 5-phospho-alpha-D-ribose 1-diphosphate + AMP + 3 H(+) [cytoplasm]. Genes: prsA. EC 2.7.6.1
- Sulfate adenyltransferase (SADT2): GTP + ATP + sulfate + H2O => adenosine 5'-phosphosulfate + GDP + diphosphate + phosphate [cytoplasm]. Genes: cysD and cysN. EC 2.7.7.4
- ATP:5-dehydro-2-deoxy-D-gluconate 6-phosphotransferase (R05661): 5-dehydro-2-deoxy-D-gluconate + ATP => ADP + H(+) + 6-phospho-5-dehydro-2-deoxy-D-gluconate [cytoplasm]. EC 2.7.1.92
- N-acetyl-D-mannosamine kinase (AMANK): N-acetyl-D-mannosamine + ATP + H(+) => N-acetyl-D-mannosamine 6-phosphate + ADP [cytoplasm]. Genes: nanK. EC 2.7.1.60
- CDP-diacylglycerol synthetase (n-C16:0) (DASYN160): CTP + H(+) + 1,2-dihexadecanoyl-sn-glycero-3-phosphate => diphosphate + 1,2-dihexadecanoyl-sn-glycero-3-CDP [cytoplasm]. Genes: cdsA. EC 2.7.7.41
- Adenylyl-sulfate kinase (ADSK): adenosine 5'-phosphosulfate + ATP => 3'-phosphoadenylyl sulfate + ADP + H(+) [cytoplasm]. Genes: cysC. EC 2.7.1.25
- Adentylate kinase (GTP) (ADK3): GDP + ADP <=> GTP + AMP [cytoplasm]. Genes: adk. EC 2.7.4.10, 2.7.4.4
- Adenosine kinase (ADNK1): adenosine + ATP => ADP + AMP + H(+) [cytoplasm]. Genes: adk. EC 2.7.1.20
- Pantetheine-phosphate adenylyltransferase (PTPATi): ATP + H(+) + (R)-4'-phosphopantetheine => 3'-dephospho-CoA + diphosphate [cytoplasm]. Genes: kdtB. EC 2.7.7.3
- Nucleoside-diphosphate kinase (ATP:GDP) (NDPK1): GDP + ATP <=> GTP + ADP [cytoplasm]. Genes: adk or ndk. EC 2.7.4.6
- Cytidylate kinase (CMP) (CYTK1): CDP + ADP <=> CMP + ATP [cytoplasm]. Genes: cmk. EC 2.7.4.25
- CDP-diacylglycerol synthetase (n-C12:0) (DASYN120): CTP + 1,2-didodecanoyl-sn-glycerol 3-phosphate => diphosphate + CDP-1,2-didodecanoylglycerol [cytoplasm]. Genes: cdsA. EC 2.7.7.41
- Dephospho-CoA kinase (DPCOAK): 3'-dephospho-CoA + ATP => ADP + CoA + H(+) [cytoplasm]. Genes: ilvC or apbA. EC 2.7.1.24
- Phosphoglycerate kinase (PGK): (2R)-3-phospho-glyceroyl phosphate + ADP <=> ATP + (2R)-3-phosphoglycerate [cytoplasm]. Genes: pgk. EC 2.7.2.3
- 5-methylthioribose kinase (MTRK): ATP + 5-(methylsulfanyl)-D-ribose => ADP + 5-(methylsulfanyl)-alpha-D-ribose 1-phosphate + H(+) [cytoplasm]. EC 2.7.1.100
- Glycerol kinase (GLYK): ATP + glycerol => ADP + sn-glycerol 3-phosphate + H(+) [cytoplasm]. Genes: glpK. EC 2.7.1.30
- Gluconokinase (GNK): D-gluconate + ATP => ADP + 6-phospho-D-gluconate + H(+) [cytoplasm]. Genes: gntK. EC 2.7.1.12
- UDP-N-acetylglucosamine diphosphorylase (UAGDP): UTP + N-acetyl-alpha-D-glucosamine 1-phosphate + H(+) => diphosphate + UDP-N-acetyl-alpha-D-glucosamine [cytoplasm]. Genes: glmU. EC 2.7.7.23
- 2-dehydro-3-deoxygluconokinase (DDGLK): 2-dehydro-3-deoxy-D-gluconate + ATP => ADP + 2-dehydro-3-deoxy-6-phospho-D-gluconate + H(+) [cytoplasm]. Genes: kdgK. EC 2.7.1.45
- 2-dehydro-3-deoxygalactonokinase (DDGALK): 2-dehydro-3-deoxy-D-galactonate + ATP => ADP + 2-dehydro-3-deoxy-6-phospho-D-galactonate + H(+) [cytoplasm]. Genes: dgoK. EC 2.7.1.58
- D-glycero-D-manno-heptose 7-phosphate kinase (GMHEPK): ATP + D-glycero-D-manno-heptose 7-phosphate => ADP + D-glycero-beta-D-manno-heptose 1,7-bisphosphate + 3 H(+) [cytoplasm]. Genes: rfaE. EC 2.7.1.167
- Hexokinase (D-fructose:ATP) (HEX7): beta-D-fructose + ATP => beta-D-fructose 6-phosphate + ADP + H(+) [cytoplasm]. Genes: yajF. EC 2.7.1.4, 2.7.1.1
- Phosphofructokinase (PFK): beta-D-fructose 6-phosphate + ATP => ADP + beta-D-fructose 1,6-bisphosphate + H(+) [cytoplasm]. Genes: pfkA or pfkB. EC 2.7.1.11
- Fructose-1-phosphate kinase (FRUK): beta-D-fructose 1-phosphate + ATP => ADP + beta-D-fructose 1,6-bisphosphate + H(+) [cytoplasm]. Genes: fruK. EC 2.7.1.56
- Adenosylcobalamin 5'-phosphate synthase (ADOCBLS): adenosylcob(III)inamide-GDP + alpha-ribazole => GMP + adenosylcob(III)alamin + H(+) [cytoplasm]. Genes: cobS. EC 2.7.8.26
- Hexokinase (D-mannose:ATP) (HEX4): D-mannose + ATP => ADP + alpha-D-mannose 6-phosphate + H(+) [cytoplasm]. EC 2.7.1.1
- Rhamnulokinase (RMK): L-rhamnulose + ATP => ADP + L-rhamnulose 1-phosphate + H(+) [cytoplasm]. Genes: rhaB. EC 2.7.1.5
- N-acetylglucosamine kinase (ACGAMK): N-acetyl-D-glucosamine + ATP => ADP + N-acetyl-beta-D-glucosamine 6-phosphate + H(+) [cytoplasm]. Genes: ycfX. EC 2.7.1.59
- Adenosyl cobinamide phosphate guanyltransferase (ACBIPGT): GTP + adenosylcob(III)inamide phosphate + H(+) => diphosphate + adenosylcob(III)inamide-GDP [cytoplasm]. Genes: cobU. EC 2.7.7.62
- Adenosyl cobinamide kinase (ADOCBIK): adenosylcob(III)inamide + ATP => ADP + adenosylcob(III)inamide phosphate + H(+) [cytoplasm]. Genes: cobU. EC 2.7.1.156
- Cytidine kinase (GTP) (CYTDK2): GTP + cytidine => GDP + CMP + H(+) [cytoplasm]. Genes: udk. EC 2.7.1.48
- D-glycero-D-manno-hepose 1-phosphate adenyltransferase (GMHEPAT): D-Glycero-D-manno-heptose 1-phosphate + ATP + H(+) => ADP-D-glycero-beta-D-manno-heptose + diphosphate [cytoplasm]. Genes: rfaE. EC 2.7.7.70
- Glucose-1-phosphate thymidylyltransferase (G1PTT): D-glucopyranose 1-phosphate + 3 H(+) + dTTP => diphosphate + dTDP-alpha-D-glucose [cytoplasm]. Genes: ffh. EC 2.7.7.24
- Galactokinase (GALKr): ADP + alpha-D-galactose 1-phosphate + H(+) <=> alpha-D-galactose + ATP [cytoplasm]. Genes: galK. EC 2.7.1.6
- Riboflavin kinase (RBFK): ATP + 2 H(+) + riboflavin => ADP + FMN [cytoplasm]. Genes: ribF. EC 2.7.1.26
- FMN adenylyltransferase (FMNAT): FMN + ATP + H(+) => diphosphate + FAD [cytoplasm]. Genes: ribF. EC 2.7.7.2
- Acetylglutamate kinase (ACGK): ATP + N-acetyl-L-glutamate => ADP + N-acetyl-L-glutamyl 5-phosphate [cytoplasm]. Genes: argB. EC 2.7.2.8
- Acetate kinase (ACKr): ADP + acetyl phosphate <=> ATP + acetate [cytoplasm]. Genes: tdcD or purT. EC 2.7.2.15
- Adenylate kinase (ADK1): 2 ADP <=> AMP + ATP [cytoplasm]. Genes: adk. EC 2.7.4.3
- Nicotinamide-nucleotide adenylyltransferase (NMNAT): ATP + H(+) + beta-nicotinamide D-ribonucleotide => diphosphate + NAD(+) [cytoplasm]. Genes: add or nadR. EC 2.7.7.1
- Deoxyadenylate kinase (DADK): ADP + dADP <=> ATP + dAMP [cytoplasm]. Genes: adk. EC 2.7.4.3
- Nucleoside-diphosphate kinase (ATP:dGDP) (NDPK5): ADP + dGTP <=> ATP + dGDP [cytoplasm]. Genes: adk or ndk. EC 2.7.4.6
- Cytidylate kinase (dCMP) (CYTK2): ADP + dCDP <=> ATP + dCMP [cytoplasm]. Genes: cmk. EC 2.7.4.25
- Dihydroxyacetone phosphotransferase (DHAPT): dihydroxyacetone + phosphoenolpyruvate => pyruvate + dihydroxyacetone phosphate [cytoplasm]. Genes: ptsH. EC 2.7.1.121
- DTMP kinase (DTMPK): ADP + dTDP <=> ATP + dTMP [cytoplasm]. Genes: tmk. EC 2.7.4.9
- Deoxyuridine kinase (ATP:Deoxyuridine) (DURIK1): ATP + 2'-deoxyuridine => ADP + H(+) + dUMP [cytoplasm]. Genes: tdk. EC 2.7.1.21
